A KEGG organism pathway
Organism: Pseudoblastomonas flavescens (Prokaryotes > Bacteria > Alphaproteobacteria > Pseudoblastomonas)
The steps and any description are KEGG's general ones. This genome's genes are matched to them by orthology.

Reaction sequence 1
1. UDP-glucose => UDP-glucuronate. UDP-glucose + H2O + 2 NAD+ <=> UDP-glucuronate + 2 NADH + 2 H+ (R00286, EC 1.1.1.22). Catalysed by UDPglucose 6-dehydrogenase: QQW98_02705.
2. UDP-glucuronate <=> UDP-D-galacturonate (R01385, EC 5.1.3.6). Catalysed by UDP-glucuronate 4-epimerase: QQW98_03450.

This pathway is Ascorbate and aldarate metabolism - Pseudoblastomonas flavescens.
KEGG pathway aflv00053
Class: Metabolism > Carbohydrate metabolism

Modules complete in this genome
UDP-GlcA/GalA biosynthesis, UDP-Glc => UDP-GlcA => UDP-GalA (M00999)
